EMBL GEMs Streptomyces vitaminophilus DSM 41686: Methylglyoxal Metabolism
Organism: Streptomyces vitaminophilus DSM 41686
3 reactions and 7 genes.
The model file names no subsystems; reactions are grouped by the subsystem or pathway that their identifiers have in BiGG, VMH, KEGG or MetaCyc, so a group may be only a fragment of its pathway.

1. Hydroxyacylglutathione hydrolase, EC 3.1.2.6
   H2O + (R)-S-Lactoylglutathione => Reduced glutathione + H+ + D-Lactate  (cytosol)
   Genes: WP_018382175.1 or WP_018383190.1 or WP_018386829.1

2. Methylglyoxal synthase, EC 4.2.3.3
   Dihydroxyacetone phosphate => Methylglyoxal + Phosphate  (cytosol)
   Genes: WP_018382278.1 (can also be spontaneous)

3. Aldose reductase (methylglyoxal), EC 1.1.1.-
   H+ + Methylglyoxal + NADPH => Acetol + NADP+  (cytosol)
   Genes: WP_018383145.1 or WP_018383323.1 or WP_026219802.1